Myo-inositol biosynthesis in Camphora micrantha

Class: Polyol metabolism. Proteins placed by automatic annotation (unreviewed entries).

Sub-pathway: myo-inositol from D-glucose 6-phosphate
Step 1 of 2: inositol-3-phosphate synthase (EC 5.5.1.4). Genes: CKAN_02225500 (A0A3S3QZC7), CKAN_01894900 (A0A443PGG9)
  D-glucose 6-phosphate = 1D-myo-inositol 3-phosphate [RHEA:10716]
Step 2 of 2: inositol-phosphate phosphatase (EC 3.1.3.25). Genes: CKAN_00006100 (A0A3S3M8H2), CKAN_00475900 (A0A3S3MMF0), CKAN_01459400 (A0A3S3QK59)
  a myo-inositol phosphate + H2O = myo-inositol + phosphate [RHEA:24056]
